Tyrosine metabolism - Pseudomonas alkylphenolica
KEGG pathway palk00350
Organism: Pseudomonas alkylphenolica (Prokaryotes > Bacteria > other Gammaproteobacteria > Pseudomonas)
Derived from the reference map by orthology, which does not show that the pathway is active here.
Class: Metabolism > Amino acid metabolism

Tyrosine degradation, tyrosine => homogentisate (module M00044, complete in this genome):
1) L-Tyrosine <=> 3-(4-Hydroxyphenyl)pyruvate. L-Tyrosine + 2-Oxoglutarate <=> 3-(4-Hydroxyphenyl)pyruvate + L-Glutamate (R00734, EC 2.6.1.1, 2.6.1.57, 2.6.1.9). Catalysed by aspartate aminotransferase: PSAKL28_38330; histidinol-phosphate aminotransferase: PSAKL28_42730; aromatic-amino-acid transaminase: PSAKL28_15060, PSAKL28_27750.
2) 3-(4-Hydroxyphenyl)pyruvate => Homogentisate. 3-(4-Hydroxyphenyl)pyruvate + Oxygen <=> Homogentisate + CO2 (R02521, EC 1.13.11.27). Catalysed by 4-hydroxyphenylpyruvate dioxygenase: PSAKL28_21850.
3) Homogentisate => 4-Maleylacetoacetate. Homogentisate + Oxygen <=> 4-Maleylacetoacetate (R02519, EC 1.13.11.5). Catalysed by homogentisate 1,2-dioxygenase: PSAKL28_44970.
4) 4-Maleylacetoacetate <=> 4-Fumarylacetoacetate (R03181, EC 5.2.1.2). Catalysed by maleylacetoacetate isomerase: PSAKL28_44950.
5) 4-Fumarylacetoacetate => Acetoacetate + Fumarate. Acetoacetate + Fumarate <=> 4-Fumarylacetoacetate + H2O (R01364, EC 3.7.1.2). Catalysed by fumarylacetoacetase: PSAKL28_44960.

Further reactions:
5-Carboxymethyl-2-hydroxymuconate <=> 5-Carboxy-2-oxohept-3-enedioate (R04379, EC 5.3.3.10). Catalysed by 5-carboxymethyl-2-hydroxymuconate isomerase: PSAKL28_39870.
3,4-Dihydroxyphenylacetaldehyde => 3,4-Dihydroxyphenylacetate. 3,4-Dihydroxyphenylacetaldehyde + NAD+ + H2O <=> 3,4-Dihydroxyphenylacetate + NADH + H+ (R03300, EC 1.2.1.39). Catalysed by phenylacetaldehyde dehydrogenase: PSAKL28_29080, PSAKL28_24520.
Tyramine => 4-Hydroxyphenylacetaldehyde. Tyramine + H2O + Oxygen <=> 4-Hydroxyphenylacetaldehyde + Ammonia + Hydrogen peroxide (R02382, EC 1.4.3.4). Catalysed by monoamine oxidase: PSAKL28_48760.
4-Hydroxyphenylacetaldehyde <=> 4-Hydroxyphenylacetate. 4-Hydroxyphenylacetaldehyde + NAD+ + H2O <=> 4-Hydroxyphenylacetate + NADH + H+ (R02695, EC 1.2.1.39). Catalysed by phenylacetaldehyde dehydrogenase: PSAKL28_29080, PSAKL28_24520.
4-Hydroxyphenylacetaldehyde => 4-Hydroxyphenylethanol. 4-Hydroxyphenylethanol + NAD+ <=> 4-Hydroxyphenylacetaldehyde + NADH + H+ (R04304, EC 1.1.1.90). Catalysed by aryl-alcohol dehydrogenase: PSAKL28_31440, PSAKL28_26640.
Succinate semialdehyde => Succinate. Succinate semialdehyde + NAD+ + H2O <=> Succinate + NADH + H+ (R00713, EC 1.2.1.16). Catalysed by succinate-semialdehyde dehydrogenase / glutarate-semialdehyde dehydrogenase: PSAKL28_33300, PSAKL28_01750.
Succinate semialdehyde => Succinate. Succinate semialdehyde + NADP+ + H2O <=> Succinate + NADPH + H+ (R00714, EC 1.2.1.16, 1.2.1.79). Catalysed by succinate-semialdehyde dehydrogenase / glutarate-semialdehyde dehydrogenase: PSAKL28_33300, PSAKL28_01750.
Dopamine => 3,4-Dihydroxyphenylacetaldehyde. Dopamine + H2O + Oxygen <=> 3,4-Dihydroxyphenylacetaldehyde + Ammonia + Hydrogen peroxide (R04300, EC 1.4.3.4). Catalysed by monoamine oxidase: PSAKL28_48760.
3-Methoxytyramine => 3-Methoxy-4-hydroxyphenylacetaldehyde. 3-Methoxytyramine + H2O + Oxygen <=> 3-Methoxy-4-hydroxyphenylacetaldehyde + Hydrogen peroxide + Ammonia (R04890, EC 1.4.3.4). Catalysed by monoamine oxidase: PSAKL28_48760.
L-Noradrenaline => 3,4-Dihydroxymandelaldehyde. L-Noradrenaline + H2O + Oxygen <=> 3,4-Dihydroxymandelaldehyde + Ammonia + Hydrogen peroxide (R02532, EC 1.4.3.4). Catalysed by monoamine oxidase: PSAKL28_48760.
L-Normetanephrine => 3-Methoxy-4-hydroxyphenylglycolaldehyde. L-Normetanephrine + H2O + Oxygen <=> 3-Methoxy-4-hydroxyphenylglycolaldehyde + Ammonia + Hydrogen peroxide (R04893, EC 1.4.3.4). Catalysed by monoamine oxidase: PSAKL28_48760.
L-Adrenaline => 3,4-Dihydroxymandelaldehyde. L-Adrenaline + H2O + Oxygen <=> 3,4-Dihydroxymandelaldehyde + Methylamine + Hydrogen peroxide (R02919, EC 1.4.3.4). Catalysed by monoamine oxidase: PSAKL28_48760.
L-Metanephrine => 3-Methoxy-4-hydroxyphenylglycolaldehyde. L-Metanephrine + H2O + Oxygen <=> 3-Methoxy-4-hydroxyphenylglycolaldehyde + Hydrogen peroxide + Methylamine (R04894, EC 1.4.3.4). Catalysed by monoamine oxidase: PSAKL28_48760.
3,4-Dihydroxyphenylethyleneglycol <=> 3,4-Dihydroxymandelaldehyde. 3,4-Dihydroxyphenylethyleneglycol + NAD+ <=> 3,4-Dihydroxymandelaldehyde + NADH + H+ (R04880, EC 1.1.1.1). Catalysed by S-(hydroxymethyl)glutathione dehydrogenase / alcohol dehydrogenase: PSAKL28_40860; alcohol dehydrogenase: PSAKL28_23300.

Modules complete in this genome:
Tyrosine degradation, tyrosine => homogentisate (M00044)
